Xylene degradation - Natronomonas halophila
KEGG pathway nho00622
Organism: Natronomonas halophila (Prokaryotes > Archaea > Methanobacteriota > Natronomonas)
Derived from the reference map by orthology, which does not show that the pathway is active here.
Only part of this genome's gene assignments is listed here.
Class: Metabolism > Xenobiotics biodegradation and metabolism

Reactions:
* 4-Methylcatechol => 2-Hydroxy-5-methyl-cis,cis-muconic semialdehyde. 4-Methylcatechol + Oxygen <=> 2-Hydroxy-5-methyl-cis,cis-muconic semialdehyde (R05295, EC 1.13.11.2). Catalysed by catechol 2,3-dioxygenase: HWV23_09920, HWV23_12435.
* 2,3-Dihydroxytoluene => 2-Hydroxy-6-keto-2,4-heptadienoate. 2,3-Dihydroxytoluene + Oxygen <=> 2-Hydroxy-6-keto-2,4-heptadienoate (R04089, EC 1.13.11.2). Catalysed by catechol 2,3-dioxygenase: HWV23_09920, HWV23_12435.
